Lipopolysaccharide biosynthesis in Pedobacter duraquae

Class: Bacterial outer membrane biogenesis. Proteins placed by automatic annotation (unreviewed entries).

Member: 3-deoxy-8-phosphooctulonate synthase (EC 2.5.1.55). Genes: CLV32_0302 (A0A4R6IPX9)
  D-arabinose 5-phosphate + phosphoenolpyruvate + H2O = 3-deoxy-alpha-D-manno-2-octulosonate-8-phosphate + phosphate [RHEA:14053]
